Glycine, serine and threonine metabolism - Nocardiopsis dassonvillei
KEGG pathway nda00260
Organism: Nocardiopsis dassonvillei (Prokaryotes > Bacteria > Actinomycetota > Nocardiopsis)
Derived from the reference map by orthology, which does not show that the pathway is active here.
Class: Metabolism > Amino acid metabolism

[Threonine biosynthesis, aspartate => homoserine => threonine (module M00018, complete in this genome)]
1) L-Aspartate => 4-Phospho-L-aspartate. ATP + L-Aspartate <=> ADP + 4-Phospho-L-aspartate (R00480, EC 2.7.2.4). Catalysed by aspartate kinase: Ndas_4813.
2) 4-Phospho-L-aspartate => L-Aspartate 4-semialdehyde. L-Aspartate 4-semialdehyde + Orthophosphate + NADP+ <=> 4-Phospho-L-aspartate + NADPH + H+ (R02291, EC 1.2.1.11). Catalysed by aspartate-semialdehyde dehydrogenase: Ndas_4812.
3) L-Aspartate 4-semialdehyde <=> L-Homoserine. L-Homoserine + NAD+ <=> L-Aspartate 4-semialdehyde + NADH + H+ (R01773, EC 1.1.1.3). Catalysed by homoserine dehydrogenase: Ndas_0318. Alternatively: L-Homoserine + NADP+ <=> L-Aspartate 4-semialdehyde + NADPH + H+ (R01775, EC 1.1.1.3). Catalysed by homoserine dehydrogenase: Ndas_0318.
4) L-Homoserine => O-Phospho-L-homoserine. ATP + L-Homoserine <=> ADP + O-Phospho-L-homoserine (R01771, EC 2.7.1.39). Catalysed by homoserine kinase: Ndas_0320.
5) O-Phospho-L-homoserine => L-Threonine. O-Phospho-L-homoserine + H2O <=> L-Threonine + Orthophosphate (R01466, EC 4.2.3.1). Catalysed by threonine synthase: Ndas_0319, Ndas_4205.

[Ectoine biosynthesis, aspartate => ectoine (module M00033, complete in this genome)]
1) L-Aspartate => 4-Phospho-L-aspartate. Reaction R00480 (Ndas_4813), as in step 1 of module M00018.
2) 4-Phospho-L-aspartate => L-Aspartate 4-semialdehyde. Reaction R02291 (Ndas_4812), as in step 2 of module M00018.
3) L-Aspartate 4-semialdehyde => L-2,4-Diaminobutanoate. L-Glutamate + L-Aspartate 4-semialdehyde <=> 2-Oxoglutarate + L-2,4-Diaminobutanoate (R06977, EC 2.6.1.76). Catalysed by diaminobutyrate-2-oxoglutarate transaminase: Ndas_5213.
4) L-2,4-Diaminobutanoate => N(gamma)-Acetyldiaminobutyrate. L-2,4-Diaminobutanoate + Acetyl-CoA <=> N(gamma)-Acetyldiaminobutyrate + CoA (R06978, EC 2.3.1.178). Catalysed by L-2,4-diaminobutyric acid acetyltransferase: Ndas_5212.
5) N(gamma)-Acetyldiaminobutyrate => Ectoine. N(gamma)-Acetyldiaminobutyrate <=> H2O + Ectoine (R06979, EC 4.2.1.108). Catalysed by L-ectoine synthase: Ndas_5214.

[Serine biosynthesis, glycerate-3P => serine (module M00020, complete in this genome)]
1) 3-Phospho-D-glycerate <=> 3-Phosphonooxypyruvate. 3-Phospho-D-glycerate + NAD+ <=> 3-Phosphonooxypyruvate + NADH + H+ (R01513, EC 1.1.1.95). Catalysed by D-3-phosphoglycerate dehydrogenase / 2-oxoglutarate reductase: Ndas_0174.
2) 3-Phosphonooxypyruvate <=> O-Phospho-L-serine. O-Phospho-L-serine + 2-Oxoglutarate <=> 3-Phosphonooxypyruvate + L-Glutamate (R04173, EC 2.6.1.52). Catalysed by phosphoserine aminotransferase: Ndas_4171.
3) O-Phospho-L-serine => L-Serine. O-Phospho-L-serine + H2O <=> L-Serine + Orthophosphate (R00582, EC 3.1.3.3). Catalysed by phosphoserine phosphatase: Ndas_5336.

[Glycine cleavage system (module M00621, complete in this genome)]
1) Glycine + Lipoylprotein <=> [Protein]-S8-aminomethyldihydrolipoyllysine + CO2 (R03425, EC 1.4.4.2). Catalysed by glycine cleavage system P protein (glycine dehydrogenase): Ndas_1473.
2) [Protein]-S8-aminomethyldihydrolipoyllysine + Tetrahydrofolate <=> Dihydrolipoylprotein + 5,10-Methylenetetrahydrofolate + Ammonia (R04125, EC 2.1.2.10). Catalysed by glycine cleavage system T protein (aminomethyltransferase): Ndas_0426.
3) Dihydrolipoylprotein => Lipoylprotein. Dihydrolipoylprotein + NAD+ <=> Lipoylprotein + NADH + H+ (R03815, EC 1.8.1.4). Catalysed by dihydrolipoyl dehydrogenase: Ndas_0944, Ndas_5367.
4) From the substrate of step 2: Glycine + Tetrahydrofolate => Ammonia + 5,10-Methylenetetrahydrofolate. Glycine + Tetrahydrofolate + NAD+ <=> 5,10-Methylenetetrahydrofolate + Ammonia + CO2 + NADH + H+ (R01221, EC 1.4.1.27). Catalysed by glycine cleavage system P protein (glycine dehydrogenase): Ndas_1473; dihydrolipoyl dehydrogenase: Ndas_0944, Ndas_5367; glycine cleavage system T protein (aminomethyltransferase): Ndas_0426; glycine cleavage system H protein: Ndas_0425, Ndas_1055.

[Betaine degradation, bacteria, betaine => pyruvate (module M00975, partly present)]
1) Betaine => N,N-Dimethylglycine. Reaction R13016. No gene is listed for this step.
2) N,N-Dimethylglycine => Sarcosine. Reaction R01564 or R01565 or R13028. No gene is listed for this step.
3) Sarcosine => Glycine. Sarcosine + H2O + Oxygen <=> Glycine + Formaldehyde + Hydrogen peroxide (R00610, EC 1.5.3.1). Catalysed by sarcosine oxidase: Ndas_3520.
4) Glycine <=> L-Serine. 5,10-Methylenetetrahydrofolate + Glycine + H2O <=> Tetrahydrofolate + L-Serine (R00945, EC 2.1.2.1). Catalysed by glycine hydroxymethyltransferase: Ndas_0424.
5) L-Serine => Pyruvate. L-Serine <=> Pyruvate + Ammonia (R00220, EC 4.3.1.17, 4.3.1.19). Catalysed by L-serine dehydratase: Ndas_0423; threonine dehydratase: Ndas_1852, Ndas_2436.

[Further reactions]
* L-Serine + L-Homocysteine => L-Cystathionine. L-Serine + L-Homocysteine <=> L-Cystathionine + H2O (R01290, EC 4.2.1.22). Catalysed by cystathionine beta-synthase: Ndas_0083.
* Betaine aldehyde => Betaine. Betaine aldehyde + NAD+ + H2O <=> Betaine + NADH + 2 H+ (R02565, EC 1.2.1.8). Catalysed by betaine-aldehyde dehydrogenase: Ndas_5405.
* Betaine aldehyde => Betaine. Betaine aldehyde + NADP+ + H2O <=> Betaine + NADPH + 2 H+ (R02566, EC 1.2.1.8). Catalysed by betaine-aldehyde dehydrogenase: Ndas_5405.
* Ectoine => 5-Hydroxyectoine. Ectoine + 2-Oxoglutarate + Oxygen <=> 5-Hydroxyectoine + Succinate + CO2 (R08050, EC 1.14.11.55). Catalysed by ectoine hydroxylase: Ndas_0138.
* L-Threonine <=> Glycine. L-Threonine <=> Glycine + Acetaldehyde (R00751, EC 4.1.2.48). Catalysed by threonine aldolase: Ndas_3647.
* Glycine <=> L-Allothreonine. L-Allothreonine <=> Glycine + Acetaldehyde (R06171, EC 4.1.2.48). Catalysed by threonine aldolase: Ndas_3647.
* L-Threonine => 2-Oxobutanoate. L-Threonine <=> 2-Oxobutanoate + Ammonia (R00996, EC 4.3.1.19). Catalysed by threonine dehydratase: Ndas_1852, Ndas_2436.
* L-Serine => L-Cysteine. L-Serine + Hydrogen sulfide <=> L-Cysteine + H2O (R00891, EC 4.2.1.22). Catalysed by cystathionine beta-synthase: Ndas_0083.
* L-Serine => Phosphatidylserine. CDP-diacylglycerol + L-Serine <=> CMP + Phosphatidylserine (R01800, EC 2.7.8.8). Catalysed by CDP-diacylglycerol---serine O-phosphatidyltransferase: Ndas_2826.
* L-Serine => L-Tryptophan. L-Serine + Indoleglycerol phosphate <=> L-Tryptophan + D-Glyceraldehyde 3-phosphate + H2O (R02722, EC 4.2.1.20). Catalysed by tryptophan synthase alpha chain: Ndas_3173; tryptophan synthase beta chain: Ndas_3174.
* D-Glycerate => 2-Phospho-D-glycerate. D-Glycerate + ATP <=> 2-Phospho-D-glycerate + ADP (R08572, EC 2.7.1.165). Catalysed by glycerate 2-kinase: Ndas_0956.
* 2-Phospho-D-glycerate <=> 3-Phospho-D-glycerate (R01518, EC 5.4.2.11). Catalysed by 2,3-bisphosphoglycerate-dependent phosphoglycerate mutase: Ndas_4338.

[Modules complete in this genome]
* Serine biosynthesis, glycerate-3P => serine (M00020)
* Ectoine biosynthesis, aspartate => ectoine (M00033)
* Threonine biosynthesis, aspartate => homoserine => threonine (M00018)
* Glycine cleavage system (M00621)
